AGORA2 Lachnospiraceae nov ERR1022389: genome-scale metabolic model of Lachnospiraceae nov ERR1022389 (version 2.01)
AGORA2 reconstructs the metabolism of human-associated microbes: drafts from KBase/ModelSEED refined with the DEMETER pipeline (Heinken et al. 2023, PMID 36658342).

The model has 1050 reactions, 991 metabolites and 848 genes. Metabolites by compartment: cytoplasm 871, extracellular 120.
Reactions are grouped by the subsystem they have in other AGORA2 strains.

Subsystems (reactions, genes):
- Glycerophospholipid metabolism: 146, 25
- Transport, extracellular: 134, 134
- Exchange/demand reaction: 130, 156
- Fatty acid synthesis: 98, 10
- Nucleotide interconversion: 39, 41
- Glycolysis/gluconeogenesis: 29, 29
- Cell wall biosynthesis: 29, 24
- Valine, leucine, and isoleucine metabolism: 23, 20
- Folate metabolism: 20, 22
- Pentose phosphate pathway: 19, 22
- Vitamin B12 metabolism: 18, 11
- Peptide metabolism: 18, 4
- Methionine and cysteine metabolism: 17, 16
- Arginine and proline metabolism: 14, 17
- Aminosugar metabolism: 14, 19
- Terpenoid backbone biosynthesis: 14, 10
- Ubiquinone and other terpenoid-quinone biosynthesis: 13, 0
- Glycine, serine, alanine, and threonine metabolism: 13, 20
- Pyrimidine synthesis: 12, 29
- Pentose and glucuronate interconversions: 11, 11
- Pyruvate metabolism: 11, 16
- Purine synthesis: 11, 12
- Starch and sucrose metabolism: 11, 11
- Histidine metabolism: 11, 12
- Phenylalanine metabolism: 10, 12
- NAD metabolism: 10, 12
- Tryptophan metabolism: 9, 11
- Pyrimidine catabolism: 9, 8
- Fructose and mannose metabolism: 9, 14
- Citric acid cycle: 9, 19
- Vitamin B6 metabolism: 8, 10
- Purine catabolism: 8, 8
- Fatty acid oxidation: 8, 6
- CoA synthesis: 8, 6
- Lipopolysaccharide biosynthesis: 8, 9
- Alanine and aspartate metabolism: 7, 10
- Vitamin B2 metabolism: 7, 10
- Urea cycle: 6, 6
- Glyoxylate and dicarboxylate metabolism: 6, 9
- Lysine metabolism: 5, 5
- Plant polysaccharide degradation: 5, 7
- Glutamate metabolism: 5, 17
- Thiamine metabolism: 5, 7
- Propanoate metabolism: 4, 5
- Butanoate metabolism: 4, 4
- Nucleotide salvage pathway: 4, 4
- Cholesterol metabolism: 4, 4
- Galactose metabolism: 4, 16
- Unassigned: 4, 5
- Beta-alanine metabolism: 3, 2
- Respiration: 3, 11
- Tetrahydrobiopterin metabolism: 3, 4
- Tyrosine metabolism: 3, 7
- Glutathione metabolism: 2, 4
- Nucleotide sugar metabolism: 2, 2
- tRNA Charging: 2, 2
- ROS detoxification: 2, 2
- Aminobenzoate degradation: 1, 2
- Phosphonate and phosphinate metabolism: 1, 1
- Biotin metabolism: 1, 3
- Benzoate degradation: 1, 2
- Heme synthesis: 1, 1
- Others: 1, 1
- Oxidative phosphorylation: 1, 1
- Sulfur metabolism: 1, 2
- Reactions with no subsystem: 1, 0